Protein modification > phosphorylation > protein serine/threonine phosphatase superfamily > PPP Fe-Zn-dependent phosphatase families > PP2A-class  phosphatase complexes > regulatory component B1
Cucumis sativus L., MapMan bin assignment (PLAZA 5.0)

Identifier: 18.4.25.1.2.3
Parent bin: Protein modification > phosphorylation > protein serine/threonine phosphatase superfamily > PPP Fe-Zn-dependent phosphatase families > PP2A-class  phosphatase complexes

Genes assigned to this bin (6):
- CsaV3_6G040010
- CsaV3_6G001220
- CsaV3_2G002500
- CsaV3_2G025230
- CsaV3_2G016260
- CsaV3_2G031630
